Organism: Streptomyces violaceusniger Tu 4113. Proteins placed by automatic annotation (unreviewed entries).

Other members. Genes: Strvi_1067 (G2NST9), Strvi_2127 (G2NYE4)

Pathway: mycobactin biosynthesis (siderophore biosynthesis) in Streptomyces violaceusniger Tu 4113.
